Phytohormone action > signalling peptides > NCRP (non-cysteine-rich-peptide) category > CIF-peptide activity > CIF/TWS1-peptide receptor (GSO)
Saccharum spontaneum, MapMan bin assignment (PLAZA 5.0)

Identifier: 11.10.1.4.3
Parent bin: Phytohormone action > signalling peptides > NCRP (non-cysteine-rich-peptide) category > CIF-peptide activity

Genes assigned to this bin (7):
Sspon.02G0007220-2C, Sspon.07G0011940-1A, Sspon.02G0007220-1A, Sspon.07G0011940-2C, Sspon.02G0035680-1B, Sspon.07G0011940-3D, Sspon.02G0035680-2C
